Organism: Arabidopsis halleri
Source: PlantRegMap
Method: promoter motif matches that lie in conserved elements or pass the FunTFBS conservation filter

Targets with a functional binding site (FunTFBS) (11):
Araha.10277s0003, Araha.13525s0005, Araha.17548s0004, Araha.18479s0007, Araha.19350s0002, Araha.23363s0006, Araha.2773s0004, Araha.2816s0003, Araha.4414s0027, Araha.5099s0009, Araha.9293s0009

Targets with a motif in a conserved element (113):
Araha.0297s0012, Araha.0303s0016, Araha.0306s0009, Araha.0354s0004, Araha.0374s0006, Araha.0473s0003, Araha.0490s0006, Araha.0525s0013, Araha.0881s0006, Araha.10135s0004, Araha.10219s0007, Araha.10415s0003, Araha.10508s0002, Araha.10683s0003, Araha.1084s0036, Araha.10976s0012, Araha.11474s0004, Araha.11523s0001, Araha.11551s0004, Araha.1159s0013, Araha.11718s0001, Araha.11828s0005, Araha.12066s0002, Araha.12168s0007, Araha.12168s0009,
Araha.1252s0013, Araha.12544s0004, Araha.1264s0001, Araha.13036s0001, Araha.13048s0001, Araha.13158s0002, Araha.13524s0002, Araha.13949s0009, Araha.14317s0001, Araha.14574s0004, Araha.14758s0004, Araha.1486s0002, Araha.15174s0002, Araha.15608s0003, Araha.1578s0027, Araha.1578s0028, Araha.15883s0002, Araha.16042s0002, Araha.16361s0008, Araha.16400s0001, Araha.16647s0003, Araha.16919s0003, Araha.16970s0001, Araha.17797s0001, Araha.17797s0004,
Araha.18278s0012, Araha.18750s0002, Araha.18842s0007, Araha.18842s0008, Araha.19466s0006, Araha.19609s0002, Araha.20392s0006, Araha.20436s0004, Araha.21051s0001, Araha.2130s0002, Araha.21372s0003, Araha.21834s0003, Araha.2211s0003, Araha.23368s0015, Araha.2506s0015, Araha.2660s0011, Araha.26927s0003, Araha.28820s0004, Araha.2923s0009, Araha.29531s0007, Araha.30759s0005, Araha.30916s0001, Araha.3134s0017, Araha.32683s0003, Araha.3331s0003,
Araha.3403s0024, Araha.3489s0001, Araha.35607s0006, Araha.35607s0009, Araha.3626s0005, Araha.3702s0016, Araha.37389s0001, Araha.3842s0004, Araha.4353s0007, Araha.43826s0002, Araha.4629s0020, Araha.4747s0014, Araha.5348s0016, Araha.5366s0003, Araha.5366s0004, Araha.5406s0004, Araha.54322s0001, Araha.5485s0010, Araha.56668s0004, Araha.6345s0006, Araha.65170s0004, Araha.6810s0003, Araha.6841s0002, Araha.68467s0004, Araha.7100s0006,
Araha.7337s0001, Araha.7517s0006, Araha.7885s0005, Araha.7955s0013, Araha.8092s0018, Araha.8572s0001, Araha.9041s0006, Araha.9361s0002, Araha.9379s0003, Araha.9878s0001, Araha.9878s0002, Araha.9925s0010, Araha.9992s0009

Regulon: Araha.10304s0001 targets
